Organism: Dioscorea dumetorum
Source: MapMan bin assignment (PLAZA 5.0)

Genes assigned to this bin (5):
DDU693G0083, DDU816G0012, DDU500G0275, DDU816G0014, DDU500G0330

MapMan bin: RNA processing > pre-mRNA splicing > spliceosome assembly and disassembly > Intron-Lariat Spliceosome (ILS) complex > component STIPL
Identifier: 16.2.7.3.2
Parent bin: RNA processing > pre-mRNA splicing > spliceosome assembly and disassembly > Intron-Lariat Spliceosome (ILS) complex
